siroheme biosynthesis

Organism: Thellungiella parvula
Source: TparvulaCyc enzyme list, placed on PMN pathways by enzyme name (computationally predicted pathway/genome database)

Identifier: PWY-5194
Pathway class: Porphyrin Compound Biosynthesis
Linked pathways: uroporphyrinogen-III -> tetrapyrrole biosynthesis I (from glutamate)
Evidence in the reference record: experimental

Summary (from the reference record of this pathway):
General background: Siroheme is an iron-containing isobacteriochlorin, a modified tetrapyrrole similar in structure to both heme and chlorophyll that was discovered in 1973 [PMID 4583265]. Siroheme is covalently coupled to an iron-sulfur cluster ([FeS]) to form an electronically integrated metallo-cofactor for delivering electrons to substrate. Siroheme biosynthesis starts by the same route as other tetrapyrroles (see tetrapyrrole biosynthesis I (from glutamate)) and branches out on the intermediate uroporphyrinogen-III. Methylation of uroporphyrinogen-III directs it toward siroheme biosynthesis (this pathway), a heme-like prosthetic group that is found in only two but indispensable plant enzymes, sulfite and nitrite reductases [PMID 9006913]. On the other side decarboxylation of uroporphyrinogen-III results in chlorophyllide a biosynthesis I (aerobic, light-dependent) [PMID 14633982] and/or heme biosynthesis II (anaerobic) [PMID 17416636]. About the pathway: For siroheme synthesis, methylation occurs at positions 2 and 7, forming dihydrosirohydrochlorin (also known as precorrin-2) [PMID 8953249] [PMID 9006913]. The enzyme that catalyzes this reaction(s), uroporphyrin III methyltransferase, requires S-adenosyl-L-methionine as a methyl donor, and has been located in the chloroplast which coincides with the localization of other tetrapyrrole biosynthetic enzymes as well as sulfite and nitrite reductase, for which siroheme constitutes a prosthetic group. For instance, through nitrate metabolism many diverse responses at the mRNA level in Arabidopsis thaliana have been demonstrated to occur that involve various enzymes of essential metabolic and signaling pathways [PMID 10948265]. In contrast to the trifunctional counterpart enzyme in bacteria the corresponding steps in plants are catalyzed by single enzymes [PMID 9006913]. The second step of the three step pathway to siroheme, the oxidation of precorrin-2 to sirohydrochlorin is catalyzed by precorrin-2 dehydrogenase, an enzyme that has not yet been characterized in plants. The final step, the chalation of ferrous iron to sirohydrochlorin forming siroheme is catalyzed by sirohydrochlorin ferrochelatase possessing an integral Fe-S center which has been discussed as indication to the close association with the metabolism of sulfur and iron [PMID 15545265].

Reaction steps:
1. S-adenosyl-L-methionine + uroporphyrinogen-III => H+ + S-adenosyl-L-homocysteine + precorrin-1 (EC 2.1.1.107; UROPORIIIMETHYLTRANSA-RXN)
   enzyme: S-adenosyl-L-methionine:uroporphyrinogen-III C-methyltransferase, encoded by TP7G01080
2. S-adenosyl-L-methionine + precorrin-1 => S-adenosyl-L-homocysteine + precorrin-2 (EC 2.1.1.107; RXN-8675)
   enzyme: S-adenosyl-L-methionine:precorrin-1 C-methyltransferase, encoded by TP7G01080
3. precorrin-2 + NAD+ => 2 H+ + sirohydrochlorin + NADH (EC 1.3.1.76; DIMETHUROPORDEHYDROG-RXN)
   no enzyme is linked to this step in the database
4. sirohydrochlorin + Fe2+ => 2 H+ + siroheme (EC 4.99.1.4; SIROHEME-FERROCHELAT-RXN)
   enzyme: sirohydrochlorin ferrochelatase, encoded by TP1G37040

Genes (2): TP7G01080, TP1G37040
